A KEGG organism pathway
Organism: Streptomyces viridosporus (Prokaryotes > Bacteria > Actinomycetota > Streptomyces)
The steps and any description are KEGG's general ones. This genome's genes are matched to them by orthology.

Reactions
- Dolichyl phosphate D-mannose + [Protein]-L-serine <=> Dolichyl phosphate + G13027 (R07620, EC 2.4.1.109). Catalysed by dolichyl-phosphate-mannose-protein mannosyltransferase: CP969_16905.

The pathway described above: Other types of O-glycan biosynthesis - Streptomyces viridosporus
KEGG pathway svd00514
Class: Metabolism > Glycan biosynthesis and metabolism
